Lipoprotein biosynthesis (signal peptide cleavage) in Limimaricola pyoseonensis

Class: Protein modification. Proteins placed by automatic annotation (unreviewed entries).

Other members. Genes: lspA (SAMN04488567_2049, A0A1G7E8H7)
